Organism: Zoysia japonica ssp. nagirizaki
Source: MapMan bin assignment (PLAZA 5.0)

Genes assigned to this bin (2):
- Zjn_sc00012.1.g07860.1.sm.mkhc
- Zjn_sc00027.1.g06150.1.am.mkhc

MapMan bin: Coenzyme metabolism > tetrapyrrol biosynthesis > 5-aminolevulinic acid formation > glutamate-1-semialdehyde-2,1-aminomutase
Identifier: 7.12.1.4
Parent bin: Coenzyme metabolism > tetrapyrrol biosynthesis > 5-aminolevulinic acid formation
